Aromatic Compounds Degradation, Toluene Pathway in Aneurinibacillus migulanus DSM 2895
Subsystem of EMBL GEMs Aneurinibacillus migulanus DSM 2895, a genome-scale metabolic model of Aneurinibacillus migulanus DSM 2895. It holds 5 reactions and 5 genes.
The model file names no subsystems; reactions are grouped by the subsystem or pathway that their identifiers have in BiGG, VMH, KEGG or MetaCyc, so a group may be only a fragment of its pathway.

1. Catechol 2 3 dioxygenase, EC 1.13.11.2
   O2 + Catechol → 2-Hydroxymuconate semialdehyde  (cytosol)
   Genes: AF333_RS20535 [WP_043067034_1]

2. 2 Hydroxymuconate semialdehyde, EC 1.2.1.85
   H2O + NAD+ + 2-Hydroxymuconate semialdehyde → 3 H+ + NADH + 2-Hydroxymuconate  (cytosol)
   Genes: WP_043066632.1

3. 4 oxalocrotonate tautomerase, EC 5.3.2.6
   2-Hydroxymuconate ⇌ 4-oxalocrotonate  (cytosol)
   Genes: WP_043066628.1

4. 4 oxalocrotonate decarboxylase
   H+ + 4-oxalocrotonate → CO2 + 2-Oxopent-4-enoate  (cytosol)
   Genes: trhA [WP_043065241_1]

5. 2 hydroxymuconic semi aldehyde, EC 3.7.1.9
   H2O + 2-Hydroxymuconate semialdehyde → Formate + 2 H+ + 2-Oxopent-4-enoate  (cytosol)
   Genes: AF333_RS29960 [WP_043063585_1]